Glycine biosynthesis in Aquabacterium olei

Class: Amino-acid biosynthesis. Proteins placed by automatic annotation (unreviewed entries).

Sub-pathway: glycine from L-serine
Step 1 of 1: glycine hydroxymethyltransferase (EC 2.1.2.1). Genes: glyA (DEH84_03220, A0A2U8FNA8)
  (6R)-5,10-methylene-5,6,7,8-tetrahydrofolate + glycine + H2O = (6S)-5,6,7,8-tetrahydrofolate + L-serine [RHEA:15481]
